Organism: Manacus vitellinus. Proteins placed by automatic annotation (unreviewed entries).

Sub-pathway: (R)-noradrenaline from dopamine
Step 1 of 1: dopamine beta-monooxygenase (EC 1.14.17.1). Genes: N305_12820 (A0A093Q419)
  dopamine + 2 L-ascorbate + O2 = (R)-noradrenaline + 2 monodehydro-L-ascorbate radical + H2O [RHEA:19117]

Pathway: (R)-noradrenaline biosynthesis (catecholamine biosynthesis) in Manacus vitellinus.
